Organism: Beta vulgaris
Source: MapMan bin assignment (PLAZA 5.0)

Genes assigned to this bin (2):
- EL10Ac5g10554
- EL10Ac7g16182

MapMan bin: RNA processing > pre-mRNA splicing > spliceosome-associated non-snRNP MOS4-associated complex (MAC) > associated components > component Bud31
Identifier: 16.2.5.2.9
Parent bin: RNA processing > pre-mRNA splicing > spliceosome-associated non-snRNP MOS4-associated complex (MAC) > associated components
